Organism: Mus musculus
Source: Rat Genome Database disease ontology annotations
Evidence codes: ISO sequence orthology

Genes annotated directly (1):
- Scnn1b (sodium channel, nonvoltage-gated 1 beta): ISO from OMIM; ISO from ClinVar PMID:12714866

Disease: Pseudohypoaldosteronism Type IB2, Autosomal Recessive
A pseudohypoaldosteronism characterized by renal salt wasting and high concentrations of sodium in sweat, stool, and saliva. Caused by homozygous mutation in the beta subunit of the epithelial sodium channel (ENaC), SCNN1B, on chromosome 16p12.
Identifier: DOID:9000057
Synonyms: PHA1B2
Parent terms: is a autosomal recessive pseudohypoaldosteronism type 1
